L-homocysteine biosynthesis in Aequorivita antarctica

Class: Amino-acid biosynthesis. Proteins placed by automatic annotation (unreviewed entries).

Sub-pathway: L-homocysteine from S-adenosyl-L-homocysteine
Step 1 of 1: adenosylhomocysteinase (EC 3.13.2.1). Genes: ahcY (ESU54_05850, A0A5C6Z2W2)
  S-adenosyl-L-homocysteine + H2O = L-homocysteine + adenosine [RHEA:21708]
